A KEGG organism pathway
Organism: Papio anubis (olive baboon) (Eukaryotes > Animals > Mammals > Primates)
Genes are placed on KEGG's reference pathway by orthology. The organism may not use every step.

## Interactions and regulation (reference wiring, genes placed by orthology)
TLR4 indirectly activates TICAM1.
TICAM1 indirectly induces expression of IFNB1, CCL5 and CCL2.
IFNG activates IFNGR1/IFNGR2.
IFNGR1/IFNGR2 indirectly activates 101019718 [NOS2].
The complex of TLR6 + TLR2 activates MYD88.
MYD88 activates IRAK1/IRAK4.
MYD88 indirectly activates 101019718 [NOS2].
IRAK1/IRAK4 activates TRAF6.
TRAF6 indirectly activates MAP2K4 and CHUK/IKBKB.
TRAF6 indirectly activates MAPK3/MAPK1 and MAPK12 group (MAPK12, MAPK11, MAPK14, MAPK13) by phosphorylation.
MAP2K4 activates MAPK10/MAPK8/MAPK9 by phosphorylation.
MAPK10/MAPK8/MAPK9 activates FOS/JUN by phosphorylation.
FOS/JUN induces expression of IFNB1, CCL5, CCL2, IL12A/IL12B, IL6, CXCL8 and CCL3L3.
MAPK12 group activates FOS/JUN.
MAPK12 group indirectly activates PPP2R1A group (PPP2R1A, PPP2R1B, PPP2R2D, PPP2R2C, PPP2R2B, PPP2CB, PPP2CA, 101017040 [PPP2R2], 116272968 [PPP2R2]).
PPP2R1A group inhibits IRAK1/IRAK4 by dephosphorylation.
MAPK3/MAPK1 activates FOS/JUN.
CHUK/IKBKB phosphorylates NFKBIA.
NFKBIA dissociates from NFKB1/RELA.
NFKB1/RELA activates PPP2R1A group.
NFKB1/RELA induces expression of IL1B.
TNFRSF1A indirectly activates 101019718 [NOS2].
TLR9 activates MYD88.
CALR inhibits C1QA/C1QB/C1QC.
IL10 indirectly inhibits 101019718 [NOS2].
TGFB1/TGFB2/TGFB3 indirectly inhibits 101019718 [NOS2].
101020307 [ACE] inhibits KNG1.
KNG1 activates BDKRB2.
BDKRB2 activates GNAQ group (GNAQ, GNA11, GNA15, 101022282 [GNA14]).
GNAQ group indirectly activates PLCB1 group (PLCB1, PLCB4, PLCB2, PLCB3).
GNAI3 group (GNAI3, GNAI2, GNAI1, GNAO1) indirectly activates PLCB1 group.
GNAL/101006785 [GNAS]/103887915 [GNAS] indirectly activates ADCY1.
PIK3R1 group (PIK3R1, PIK3R3, PIK3R2, PIK3CD, PIK3CA, PIK3CB) activates AKT2/AKT3/AKT1 via Phosphatidylinositol-3,4,5-trisphosphate.
The complex of TGFBR1 + TGFBR2 activates SMAD2 by phosphorylation.
SMAD2 induces expression of SERPINE1.
TNFRSF1A indirectly activates FADD.
FADD activates CASP8.
FADD binds CFLAR.
CFLAR inhibits CASP8.
The complex of 101006392 [TRBV]/101015440 [TRBV] + CD3D group (CD3D, CD3E, CD3G, CD247) indirectly activates CASP8.
CASP8 indirectly activates NFKBIA.
NFKB1/RELA induces expression of IL2.

## Genes
PIK3CD (101002278): LOW QUALITY PROTEIN: phosphatidylinositol 4,5-bisphosphate 3-kinase catalytic subunit delta isoform [K00922; EC 2.7.1.153]
PIK3CA (101004976): phosphatidylinositol 4,5-bisphosphate 3-kinase catalytic subunit alpha isoform isoform X1 [K00922; EC 2.7.1.153]
PIK3CB (101008699): phosphatidylinositol 4,5-bisphosphate 3-kinase catalytic subunit beta isoform isoform X1 [K00922; EC 2.7.1.153]
101020307: angiotensin-converting enzyme isoform X1 [K01283; EC 3.4.15.1]
FADD (101017433): FAS-associated death domain protein [K02373]
NFKB1 (101026781): nuclear factor NF-kappa-B p105 subunit isoform X6 [K02580]
PIK3R1 (100510873): phosphatidylinositol 3-kinase regulatory subunit alpha isoform X4 [K02649]
PIK3R3 (101002971): phosphatidylinositol 3-kinase regulatory subunit gamma isoform X1 [K02649]
PIK3R2 (101009981): phosphatidylinositol 3-kinase regulatory subunit beta [K02649]
TNFRSF1A (101013835): tumor necrosis factor receptor superfamily member 1A [K03158]
TRAF6 (101002649): TNF receptor-associated factor 6 [K03175; EC 2.3.2.27]
PPP2R1A (101000613): serine/threonine-protein phosphatase 2A 65 kDa regulatory subunit A alpha isoform [K03456]
PPP2R1B (101003925): serine/threonine-protein phosphatase 2A 65 kDa regulatory subunit A beta isoform isoform X4 [K03456]
KNG1 (101012078): kininogen-1 isoform X2 [K03898]
BDKRB2 (101014305): B2 bradykinin receptor [K03916]
SERPINE1 (101018874): plasminogen activator inhibitor 1 [K03982]
C1QA (101008430): complement C1q subcomponent subunit A [K03986]
C1QB (116274504): complement C1q subcomponent subunit B [K03987]
C1QC (101007839): complement C1q subcomponent subunit C isoform X1 [K03988]
C3 (101006748): complement C3 [K03990]
PPP2R2D (101011219): serine/threonine-protein phosphatase 2A 55 kDa regulatory subunit B delta isoform isoform X1 [K04354]
101017040: serine/threonine-protein phosphatase 2A 55 kDa regulatory subunit B alpha isoform [K04354]
PPP2R2C (101020551): protein phosphatase 2, regulatory subunit B, gamma isoform X1 [K04354]
PPP2R2B (101020796): serine/threonine-protein phosphatase 2A 55 kDa regulatory subunit B beta isoform isoform X6 [K04354]
116272968: serine/threonine-protein phosphatase 2A 55 kDa regulatory subunit B alpha isoform [K04354]
MAPK3 (101006756): mitogen-activated protein kinase 3 isoform X1 [K04371; EC 2.7.11.24]
MAPK1 (101012041): mitogen-activated protein kinase 1 [K04371; EC 2.7.11.24]
FOS (101021141): proto-oncogene c-Fos isoform X1 [K04379]
PPP2CB (101011206): serine/threonine-protein phosphatase 2A catalytic subunit beta isoform [K04382; EC 3.1.3.16]
PPP2CA (101021745): serine/threonine-protein phosphatase 2A catalytic subunit alpha isoform [K04382; EC 3.1.3.16]
TGFBR2 (101023107): TGF-beta receptor type-2 isoform X2 [K04388; EC 2.7.11.30]
FASLG (101000210): tumor necrosis factor ligand superfamily member 6 [K04389]
CASP8 (101009470): caspase-8 isoform X1 [K04398; EC 3.4.22.61]
MAP2K4 (101015667): dual specificity mitogen-activated protein kinase kinase 4 isoform X2 [K04430; EC 2.7.12.2]
MAPK10 (101005010): mitogen-activated protein kinase 10 isoform X3 [K04440; EC 2.7.11.24]
MAPK8 (101019884): mitogen-activated protein kinase 8 isoform X1 [K04440; EC 2.7.11.24]
MAPK9 (101022320): mitogen-activated protein kinase 9 isoform X1 [K04440; EC 2.7.11.24]
MAPK12 (101001103): mitogen-activated protein kinase 12 isoform X2 [K04441; EC 2.7.11.24]
MAPK11 (101002393): mitogen-activated protein kinase 11 [K04441; EC 2.7.11.24]
MAPK14 (101024189): mitogen-activated protein kinase 14 isoform X1 [K04441; EC 2.7.11.24]
MAPK13 (101024771): mitogen-activated protein kinase 13 [K04441; EC 2.7.11.24]
JUN (101010894): transcription factor AP-1 [K04448]
AKT2 (100381179): RAC-beta serine/threonine-protein kinase [K04456; EC 2.7.11.1]
AKT3 (100997634): RAC-gamma serine/threonine-protein kinase isoform X1 [K04456; EC 2.7.11.1]
AKT1 (101000402): RAC-alpha serine/threonine-protein kinase isoform X1 [K04456; EC 2.7.11.1]
CHUK (100998877): inhibitor of nuclear factor kappa-B kinase subunit alpha isoform X1 [K04467; EC 2.7.11.10]
SMAD2 (101004882): mothers against decapentaplegic homolog 2 isoform X2 [K04500]
IL1B (101023446): interleukin-1 beta [K04519]
GNAO1 (101018328): guanine nucleotide-binding protein G(o) subunit alpha isoform X2 [K04534]
GNAI3 (101011013): guanine nucleotide-binding protein G(i) subunit alpha [K04630]
GNAI2 (101011251): guanine nucleotide-binding protein G(i) subunit alpha-2 isoform X1 [K04630]
GNAI1 (101020528): guanine nucleotide-binding protein G(i) subunit alpha-1 isoform X1 [K04630]
101006785: guanine nucleotide-binding protein G(s) subunit alpha [K04632]
103887915: guanine nucleotide-binding protein G(s) subunit alpha [K04632]
GNAL (101018186): guanine nucleotide-binding protein G(olf) subunit alpha [K04633]
GNAQ (101024177): guanine nucleotide-binding protein G(q) subunit alpha isoform X2 [K04634]
GNA11 (101019734): guanine nucleotide-binding protein subunit alpha-11 isoform X1 [K04635]
101022282: guanine nucleotide-binding protein subunit alpha-14 [K04636]
GNA15 (100997437): guanine nucleotide-binding protein subunit alpha-15 [K04637]
TGFBR1 (101016512): TGF-beta receptor type-1 isoform X2 [K04674; EC 2.7.11.30]
IFNG (100126724): interferon gamma precursor [K04687]
CFLAR (101006231): CASP8 and FADD-like apoptosis regulator isoform X1 [K04724]
MYD88 (101005327): myeloid differentiation primary response protein MyD88 isoform X1 [K04729]
IRAK1 (101018336): interleukin-1 receptor-associated kinase 1 [K04730; EC 2.7.11.1]
IRAK4 (101007351): interleukin-1 receptor-associated kinase 4 isoform X1 [K04733; EC 2.7.11.1]
NFKBIA (101023751): NF-kappa-B inhibitor alpha [K04734]
RELA (101017078): transcription factor p65 isoform X1 [K04735]
IFNGR1 (101000704): interferon gamma receptor 1 isoform X1 [K05132]
IFNGR2 (100137246): interferon gamma receptor 2 precursor [K05133]
IL6 (100381195): interleukin-6 precursor [K05405]
IL12A (100126719): interleukin-12 subunit alpha precursor [K05406]
CCL3L3 (100510871): C-C motif chemokine 3 [K05408]
IFNB1 (101024523): interferon beta [K05415]
IL12B (100126717): interleukin-12 subunit beta precursor [K05425]
IL2 (100126754): interleukin-2 precursor [K05429]
IL10 (101024270): interleukin-10 [K05443]
TICAM1 (101015106): TIR domain-containing adapter molecule 1 [K05842]
PLCB1 (100998763): 1-phosphatidylinositol 4,5-bisphosphate phosphodiesterase beta-1 isoform X1 [K05858; EC 3.1.4.11]
PLCB4 (100999120): 1-phosphatidylinositol 4,5-bisphosphate phosphodiesterase beta-4 isoform X5 [K05858; EC 3.1.4.11]
PLCB2 (101010000): 1-phosphatidylinositol 4,5-bisphosphate phosphodiesterase beta-2 isoform X4 [K05858; EC 3.1.4.11]
PLCB3 (101012903): 1-phosphatidylinositol 4,5-bisphosphate phosphodiesterase beta-3 [K05858; EC 3.1.4.11]
CD3D (101017443): T-cell surface glycoprotein CD3 delta chain isoform X2 [K06450]
CD3E (101017085): T-cell surface glycoprotein CD3 epsilon chain [K06451]
CD3G (101017793): T-cell surface glycoprotein CD3 gamma chain isoform X1 [K06452]
CD247 (100126746): T-cell surface glycoprotein CD3 zeta chain precursor [K06453]
IKBKB (101016447): inhibitor of nuclear factor kappa-B kinase subunit beta isoform X5 [K07209; EC 2.7.11.10]
ADCY1 (100998237): adenylate cyclase type 1 [K08041; EC 4.6.1.1]
CALR (101007652): calreticulin [K08057]
CXCL8 (100381196): interleukin-8 precursor [K10030]
TLR2 (103884712): toll-like receptor 2 [K10159]
TLR4 (101009041): toll-like receptor 4 isoform X1 [K10160]
TLR9 (101016003): toll-like receptor 9 isoform X3 [K10161]
TLR6 (101000363): toll-like receptor 6 [K10169]
101006392: T-cell receptor beta chain V region [K10785]
101015440: T-cell receptor beta chain V region [K10785]
CCL5 (101025455): C-C motif chemokine 5 isoform X1 [K12499]
101019718: nitric oxide synthase, inducible [K13241; EC 1.14.13.39]
TGFB1 (101006627): transforming growth factor beta-1 proprotein isoform X1 [K13375]
TGFB2 (101009253): transforming growth factor beta-2 proprotein isoform X2 [K13376]
TGFB3 (100997116): transforming growth factor beta-3 proprotein [K13377]
CCL2 (100381197): C-C motif chemokine 2 precursor [K14624]

Name of this pathway: Chagas disease - Papio anubis (olive baboon)
KEGG pathway panu05142
Class: Human Diseases > Infectious disease: parasitic
